A KEGG organism pathway
Organism: Azospira oryzae (Prokaryotes > Bacteria > Betaproteobacteria > Azospira)
The steps and any description are KEGG's general ones. This genome's genes are matched to them by orthology.

Reaction sequence 1:
(1) L-Aspartate => 4-Phospho-L-aspartate. ATP + L-Aspartate <=> ADP + 4-Phospho-L-aspartate (R00480, EC 2.7.2.4). Catalysed by aspartate kinase: Dsui_2134.
(2) 4-Phospho-L-aspartate => L-Aspartate 4-semialdehyde. L-Aspartate 4-semialdehyde + Orthophosphate + NADP+ <=> 4-Phospho-L-aspartate + NADPH + H+ (R02291, EC 1.2.1.11). Catalysed by aspartate-semialdehyde dehydrogenase: Dsui_3197.
(3) L-Aspartate 4-semialdehyde <=> L-Homoserine. L-Homoserine + NAD+ <=> L-Aspartate 4-semialdehyde + NADH + H+ (R01773, EC 1.1.1.3). Catalysed by homoserine dehydrogenase: Dsui_2907. Alternatively: L-Homoserine + NADP+ <=> L-Aspartate 4-semialdehyde + NADPH + H+ (R01775, EC 1.1.1.3). Catalysed by homoserine dehydrogenase: Dsui_2907.
(4) L-Homoserine => O-Phospho-L-homoserine. ATP + L-Homoserine <=> ADP + O-Phospho-L-homoserine (R01771, EC 2.7.1.39). Catalysed by phosphoserine / homoserine phosphotransferase: Dsui_0761; homoserine kinase type II: Dsui_0456.
(5) O-Phospho-L-homoserine => L-Threonine. O-Phospho-L-homoserine + H2O <=> L-Threonine + Orthophosphate (R01466, EC 4.2.3.1). Catalysed by threonine synthase: Dsui_2904.

Reaction sequence 2:
(1) Glycine + Lipoylprotein <=> [Protein]-S8-aminomethyldihydrolipoyllysine + CO2 (R03425, EC 1.4.4.2). Catalysed by glycine cleavage system P protein (glycine dehydrogenase): Dsui_2737.
(2) [Protein]-S8-aminomethyldihydrolipoyllysine + Tetrahydrofolate <=> Dihydrolipoylprotein + 5,10-Methylenetetrahydrofolate + Ammonia (R04125, EC 2.1.2.10). Catalysed by glycine cleavage system T protein (aminomethyltransferase): Dsui_2735.
(3) Dihydrolipoylprotein => Lipoylprotein. Dihydrolipoylprotein + NAD+ <=> Lipoylprotein + NADH + H+ (R03815, EC 1.8.1.4). Catalysed by dihydrolipoyl dehydrogenase: Dsui_2219, Dsui_1576.
(4) From the substrate of step 2: Glycine + Tetrahydrofolate => Ammonia + 5,10-Methylenetetrahydrofolate. Glycine + Tetrahydrofolate + NAD+ <=> 5,10-Methylenetetrahydrofolate + Ammonia + CO2 + NADH + H+ (R01221, EC 1.4.1.27). Catalysed by glycine cleavage system P protein (glycine dehydrogenase): Dsui_2737; dihydrolipoyl dehydrogenase: Dsui_2219, Dsui_1576; glycine cleavage system T protein (aminomethyltransferase): Dsui_2735; glycine cleavage system H protein: Dsui_2736.

Reaction sequence 3:
(1) L-Serine + L-Homocysteine => L-Cystathionine. L-Serine + L-Homocysteine <=> L-Cystathionine + H2O (R01290, EC 4.2.1.22). Catalysed by cystathionine beta-synthase: Dsui_2043.
(2) L-Cystathionine <=> L-Cysteine. L-Cystathionine + H2O <=> L-Cysteine + Ammonia + 2-Oxobutanoate (R01001, EC 4.4.1.1). Catalysed by cystathionine gamma-lyase: Dsui_2042.

Reaction sequence 4 (genes listed for only part of it):
(1) 3-Phospho-D-glycerate <=> 3-Phosphonooxypyruvate. Reaction R01513. No gene is listed for this step.
(2) 3-Phosphonooxypyruvate <=> O-Phospho-L-serine. O-Phospho-L-serine + 2-Oxoglutarate <=> 3-Phosphonooxypyruvate + L-Glutamate (R04173, EC 2.6.1.52). Catalysed by phosphoserine aminotransferase: Dsui_1939.
(3) O-Phospho-L-serine => L-Serine. O-Phospho-L-serine + H2O <=> L-Serine + Orthophosphate (R00582, EC 3.1.3.3). Catalysed by phosphoserine phosphatase: Dsui_2379; phosphoserine / homoserine phosphotransferase: Dsui_0761.

Further reactions:
- Glycine <=> L-Serine. 5,10-Methylenetetrahydrofolate + Glycine + H2O <=> Tetrahydrofolate + L-Serine (R00945, EC 2.1.2.1). Catalysed by glycine hydroxymethyltransferase: Dsui_1265, Dsui_2254.
- L-Serine => Pyruvate. L-Serine <=> Pyruvate + Ammonia (R00220, EC 4.3.1.19). Catalysed by threonine dehydratase: Dsui_0728.
- Betaine aldehyde => Betaine. Betaine aldehyde + NAD+ + H2O <=> Betaine + NADH + 2 H+ (R02565, EC 1.2.1.8). Catalysed by betaine-aldehyde dehydrogenase: Dsui_0125.
- Betaine aldehyde => Betaine. Betaine aldehyde + NADP+ + H2O <=> Betaine + NADPH + 2 H+ (R02566, EC 1.2.1.8). Catalysed by betaine-aldehyde dehydrogenase: Dsui_0125.
- L-Threonine => 2-Oxobutanoate. L-Threonine <=> 2-Oxobutanoate + Ammonia (R00996, EC 4.3.1.19). Catalysed by threonine dehydratase: Dsui_0728.
- L-Serine => L-Cysteine. L-Serine + Hydrogen sulfide <=> L-Cysteine + H2O (R00891, EC 4.2.1.22). Catalysed by cystathionine beta-synthase: Dsui_2043.
- L-Serine => Phosphatidylserine. CDP-diacylglycerol + L-Serine <=> CMP + Phosphatidylserine (R01800, EC 2.7.8.8). Catalysed by CDP-diacylglycerol---serine O-phosphatidyltransferase: Dsui_3525.
- L-Serine => L-Tryptophan. L-Serine + Indoleglycerol phosphate <=> L-Tryptophan + D-Glyceraldehyde 3-phosphate + H2O (R02722, EC 4.2.1.20). Catalysed by tryptophan synthase alpha chain: Dsui_3191; tryptophan synthase beta chain: Dsui_3192; tryptophan synthase beta chain: Dsui_1054.
- D-Glycerate <=> Hydroxypyruvate. D-Glycerate + NAD+ <=> Hydroxypyruvate + NADH + H+ (R01388, EC 1.1.1.29). Catalysed by glycerate dehydrogenase: Dsui_0124.
- D-Glycerate => 2-Phospho-D-glycerate. D-Glycerate + ATP <=> 2-Phospho-D-glycerate + ADP (R08572, EC 2.7.1.165). Catalysed by glycerate 2-kinase: Dsui_3421.
- 2-Phospho-D-glycerate <=> 3-Phospho-D-glycerate (R01518, EC 5.4.2.11, 5.4.2.12). Catalysed by 2,3-bisphosphoglycerate-independent phosphoglycerate mutase: Dsui_2175; 2,3-bisphosphoglycerate-dependent phosphoglycerate mutase: Dsui_1264.

The pathway described above: Glycine, serine and threonine metabolism - Azospira oryzae
KEGG pathway dsu00260
Class: Metabolism > Amino acid metabolism

Serine is derived from 3-phospho-D-glycerate, an intermediate of glycolysis, and glycine is derived from serine. Threonine is an essential amino acid, which animals cannot synthesize. In bacteria and plants, threonine is derived from aspartate.

Modules complete in this genome:
- Cysteine biosynthesis, homocysteine + serine => cysteine (M00338)
- Threonine biosynthesis, aspartate => homoserine => threonine (M00018)
- Glycine cleavage system (M00621)
